Organism: Quercus lobata
Source: MapMan bin assignment (PLAZA 5.0)

Genes assigned to this bin (1):
- QL10p055731

MapMan bin: Protein biosynthesis > translation initiation > eIF2A-eIF5B initiator tRNA carrier complex > component eIF2A
Identifier: 17.4.3.1
Parent bin: Protein biosynthesis > translation initiation > eIF2A-eIF5B initiator tRNA carrier complex
